Organism: Amycolatopsis lurida NRRL 2430. Proteins placed by automatic annotation (unreviewed entries).

Sub-pathway: pyridoxal 5'-phosphate from pyridoxine 5'-phosphate
Step 1 of 1: pyridoxal 5'-phosphate synthase (EC 1.4.3.5). Genes: pdxH (BB31_09715, A0A2P2FY36)
  pyridoxine 5'-phosphate + O2 = pyridoxal 5'-phosphate + H2O2 [RHEA:15149]
  pyridoxamine 5'-phosphate + O2 + H2O = pyridoxal 5'-phosphate + H2O2 + NH4(+) [RHEA:15817]

Pathway: pyridoxal 5'-phosphate salvage (cofactor metabolism) in Amycolatopsis lurida NRRL 2430.
